Pyruvate fermentation in [Clostridium] fimetarium

Class: Fermentation. Proteins placed by automatic annotation (unreviewed entries).

Sub-pathway: formate from pyruvate
Step 1 of 1: formate C-acetyltransferase (EC 2.3.1.54). Genes: SAMN05421659_10151 (A0A1I0M2A6)
  formate + acetyl-CoA = pyruvate + CoA [RHEA:11844]
